L-ascorbate biosynthesis in Streptomyces griseoluteus

Class: Cofactor biosynthesis. Proteins placed by automatic annotation (unreviewed entries).

Other members. Genes: E5082_17710 (A0A4Z1DGS9)
